Organism: Zea mays
Source: MapMan bin assignment (MapMan store resource 537)

Genes assigned to this bin (1):
- LOC100194324 (photosynthetic electron transport 2)

MapMan bin: Photosynthesis > photophosphorylation > cytochrome b6/f complex > assembly > CCB cytochrome b6 maturation system (system IV) > assembly factor (CCB2)
Identifier: 1.1.2.9.1.2
Parent bin: Photosynthesis > photophosphorylation > cytochrome b6/f complex > assembly > CCB cytochrome b6 maturation system (system IV)
